A KEGG organism pathway
Organism: Blautia hydrogenotrophica (Prokaryotes > Bacteria > Clostridia > Blautia)
Genes are placed on KEGG's reference pathway by orthology. The organism may not use every step.

[Reactions]
* L-Arginine <=> D-Arginine (R00567, EC 5.1.1.10). Catalysed by amino-acid racemase: ygeA (BLHYD_02490).
* L-Alanine <=> D-Alanine (R00401, EC 5.1.1.1). Catalysed by alanine racemase: alr1 (BLHYD_15710).
* D-Alanine => D-Alanyl-D-alanine. ATP + 2 D-Alanine <=> ADP + Orthophosphate + D-Alanyl-D-alanine (R01150, EC 6.3.2.4). Catalysed by D-alanine-D-alanine ligase: ddlB (BLHYD_30860).
* L-Aspartate <=> D-Aspartate (R00491, EC 5.1.1.13). Catalysed by aspartate racemase: BLHYD_07680, BLHYD_09940, BLHYD_10210.
* L-Glutamine <=> D-Glutamine (R00579, EC 5.1.1.10). Catalysed by amino-acid racemase: ygeA.
* D-Glutamate => UDP-N-acetylmuramoyl-L-alanyl-D-glutamate. ATP + UDP-N-acetylmuramoyl-L-alanine + D-Glutamate <=> ADP + Orthophosphate + UDP-N-acetylmuramoyl-L-alanyl-D-glutamate (R02783, EC 6.3.2.9). Catalysed by UDP-N-acetylmuramoylalanine--D-glutamate ligase: murD (BLHYD_27800).
* L-Glutamate <=> D-Glutamate (R00260, EC 5.1.1.3). Catalysed by glutamate racemase: racE (BLHYD_33860).
* L-Serine <=> D-Serine (R00589, EC 5.1.1.10). Catalysed by amino-acid racemase: ygeA.
* D-Serine <=> Pyruvate. D-Serine <=> Pyruvate + Ammonia (R00221, EC 4.3.1.18). Catalysed by D-serine dehydratase: dsdA (BLHYD_01300).
* L-Ornithine <=> D-Ornithine (R00672, EC 5.1.1.10). Catalysed by amino-acid racemase: ygeA.
* L-Cysteine <=> D-Cysteine (R00903, EC 5.1.1.10). Catalysed by amino-acid racemase: ygeA.
* D-Cysteine => Pyruvate. D-Cysteine + H2O <=> Hydrogen sulfide + Ammonia + Pyruvate (R01874, EC 4.4.1.15). Catalysed by D-cysteine desulfhydrase: dcyD (BLHYD_04250).
* L-Proline <=> D-Proline (R01255, EC 5.1.1.4). Catalysed by proline racemase: BLHYD_07780.
* LL-2,6-Diaminoheptanedioate <=> meso-2,6-Diaminoheptanedioate (R02735, EC 5.1.1.7). Catalysed by diaminopimelate epimerase: BLHYD_03480, dapF (BLHYD_28560).
* meso-2,6-Diaminoheptanedioate => L-Lysine. meso-2,6-Diaminoheptanedioate <=> L-Lysine + CO2 (R00451, EC 4.1.1.20). Catalysed by diaminopimelate decarboxylase: lysA (BLHYD_14580), btrK (BLHYD_18990).
* L-Lysine <=> D-Lysine (R00460, EC 5.1.1.10). Catalysed by amino-acid racemase: ygeA.

[Compounds on the reference map, across all species]
Pyruvate; L-Glutamate; 2-Oxoglutarate; Oxaloacetate; Glycine; L-Alanine; L-Lysine; L-Aspartate; L-Arginine; L-Glutamine; L-Serine; L-Methionine; L-Ornithine; L-Phenylalanine; Acetaldehyde; L-Cysteine; D-Alanine; Putrescine; L-Histidine; L-Proline; Phenylpyruvate; L-Threonine; D-Glutamate; D-Aspartate; 5-Aminopentanoate; 2,5-Dioxopentanoate; D-Ornithine; N-Acetyl-L-glutamate; LL-2,6-Diaminoheptanedioate; meso-2,6-Diaminoheptanedioate; UDP-N-acetylmuramoyl-L-alanyl-D-glutamate; D-Lysine; D-Serine; D-Proline; D-Arginine; D-Cysteine; D-Glutamine; D-Threonine; D-Methionine; D-Alanyl-D-alanine; 5-Amino-2-oxopentanoic acid; Hydroxyproline; 4-Methylthio-2-oxobutanoic acid; Bacitracin; Cadaverine; D-Lombricine; 5-Oxo-D-proline; D-Phenylalanine; N-Phospho-D-lombricine; 6-Amino-2-oxohexanoate; 2-Amino-4-oxopentanoic acid; cis-4-Hydroxy-D-proline; 1-Pyrroline-2-carboxylate; 5-Guanidino-2-oxopentanoate; 5-D-Glutamyl-D-glutamyl-peptide; (2R,4S)-2,4-Diaminopentanoate; O-D-Alanyl-poly(ribitol phosphate); 1-Pyrroline-4-hydroxy-2-carboxylate; D-Alanyl-alanyl-poly(glycerolphosphate); (2R,5S)-2,5-Diaminohexanoate; N-Acetyl-D-phenylalanine; 2-Amino-5-oxohexanoate; Linatine; 2-Oxo-4-hydroxy-5-aminovalerate; Pyrrole-2-carboxylate; D-Histidine; Staphylopine; (2S)-2-Amino-4-{[(1R)-1-carboxy-2-(1H-imidazol-4-yl)ethyl]amino}butanoate; N-Acetyl-D-glutamate

This pathway is D-Amino acid metabolism - Blautia hydrogenotrophica.
KEGG pathway bhv00470
Class: Metabolism > Metabolism of other amino acids

[Related pathways]
* Glycolysis / Gluconeogenesis; Citrate cycle (TCA cycle); Alanine, aspartate and glutamate metabolism; Glycine, serine and threonine metabolism; Cysteine and methionine metabolism; Lysine biosynthesis; Lysine degradation; Arginine and proline metabolism; Histidine metabolism; Phenylalanine metabolism; Peptidoglycan biosynthesis; Pyruvate metabolism
